EMBL GEMs Acetobacter senegalensis 108B: Inorganic Ion Transport and Metabolism
Organism: Acetobacter senegalensis 108B
35 reactions and 29 genes.
The model file names no subsystems; reactions are grouped by the subsystem or pathway that their identifiers have in BiGG, VMH, KEGG or MetaCyc, so a group may be only a fragment of its pathway.

reaction | equation | compartment | EC | gene rule | PMID
ASR: Arsenate reductase | Arsenate + 2 Reduced glutathione → Arsenite + Oxidized glutathione + H2O | cytosol | 1.20.4.1 | grxB [WP_058988765_1] and arsC [WP_058989483_1] | -
CLt3_2pp: Chloride transport out via proton antiport (2:1) (periplasm) | H+ [cytosol] + 2 Chloride [periplasm] → 2 Chloride [cytosol] + H+ [periplasm] | several | - | ASN_RS12205 [WP_058988331_1] or ASN_RS12750 [WP_058988401_1] | -
CU1Opp: Cuprous Oxidase (Cu+1) | 4 Cu+ + 4 H+ + O2 → 4 Cu2+ + 2 H2O | periplasm | 1.16.3 | ASN_RS11455 [WP_058988248_1] | -
CU2abcpp: Copper (Cu+2) ABC transporter (periplasm) | ATP [cytosol] + Cu2+ [cytosol] + H2O [cytosol] → ADP [cytosol] + H+ [cytosol] + Phosphate [cytosol] + Cu2+ [periplasm] | several | 3.6.3.4 | ASN_RS11435 [WP_058988245_1] | -
FDMO: FMNH2-dependent monooxygenase | Reduced FMN + Isethionic acid + O2 → FMN + Glycolaldehyde + H+ + H2O + Sulfite | cytosol | 1.14.14.5 | ssuD [WP_058988699_1] | -
FDMO2: FMNH2-dependent monooxygenase (methanesulfonate) | Reduced FMN + Methanesulfonate + O2 → Formaldehyde + FMN + H+ + H2O + Sulfite | cytosol | 1.14.14.5 | ssuD [WP_058988699_1] | -
FDMO3: FMNH2-dependent monooxygenase (ethanesulfonate) | Ethanesulfonate + Reduced FMN + O2 → Acetaldehyde + FMN + H+ + H2O + Sulfite | cytosol | - | ssuD [WP_058988699_1] | -
FDMO4: FMNH2-dependent monooxygenase (butanesulfonate) | Butanesulfonate + Reduced FMN + O2 → Butanal + FMN + H+ + H2O + Sulfite | cytosol | 1.14.14.5 | ssuD [WP_058988699_1] | -
FDMO6: FMNH2-dependent monooxygenase (sulfoacetate) | Reduced FMN + O2 + Sulfoacetate → FMN + Glyoxylate + H+ + H2O + Sulfite | cytosol | - | ssuD [WP_058988699_1] | -
FEENTERabcpp: Fe-enterobactin transport via ABC system (periplasm) | ATP [cytosol] + H2O [cytosol] + Fe-enterobactin [periplasm] → ADP [cytosol] + Fe-enterobactin [cytosol] + H+ [cytosol] + Phosphate [cytosol] | several | 3.6.3.34 | - | -
FEENTERR1: Fe-enterobactin reduction (Fe(III)-unloading) | Flavin adenine dinucleotide reduced + 2 Fe-enterobactin → 2 Enterochelin + Flavin adenine dinucleotide oxidized + 2 Fe2+ + 2 H+ | cytosol | - | - | -
FE2t3pp: Iron (Fe+2) transport out via proton antiport (periplasm) | Fe2+ [cytosol] + H+ [periplasm] → H+ [cytosol] + Fe2+ [periplasm] | several | - | ASN_RS12760 [WP_082666682_1] | -
FE2abcpp: Iron (II) transport via ABC system (periplasm) | ATP [cytosol] + H2O [cytosol] + Fe2+ [periplasm] → ADP [cytosol] + Fe2+ [cytosol] + H+ [cytosol] + Phosphate [cytosol] | several | - | obgE [WP_035380397_1] or era [WP_058988433_1] or WP_058989396.1 | -
FEROpp: Ferroxidase | 4 Fe2+ + 4 H+ + O2 → 4 Fe3+ + 2 H2O | periplasm | 1.16.3.1 | ASN_RS11455 [WP_058988248_1] | -
FEENTERtex: Enterochelin transport (secretion periplasm) | Enterochelin [periplasm] + H+ [periplasm] → H+ [cytosol] + Enterochelin [extracellular space] | several | - | pstS [WP_006557886_1] or ASN_RS16265 [WP_058989416_1] | -
MG2tpp: Magnesium (+2) transport in via diffusion | Magnesium [periplasm] → Magnesium [cytosol] | several | - | WP_058989242.1 | -
MN2t3pp: Manganese (Mn+2) transport out via proton antiport (periplasm) | Mn2+ [cytosol] + H+ [periplasm] → H+ [cytosol] + Mn2+ [periplasm] | several | - | ASN_RS12760 [WP_082666682_1] or ASN_RS16045 [WP_099048322_1] | -
MOBDabcpp: Molybdate transport via ABC system (periplasm) | ATP [cytosol] + H2O [cytosol] + Molybdate [periplasm] → ADP [cytosol] + H+ [cytosol] + Molybdate [cytosol] + Phosphate [cytosol] | several | 3.6.3.29 | ASN_RS08350 [WP_006557846_1] and ASN_RS17235 [WP_058988949_1] and ASN_RS17240 [WP_058988950_1] and cysT [WP_058988951_1] | -
NAt3pp: Sodium transport out via proton antiport (cytoplasm to periplasm) | Sodium [cytosol] + H+ [periplasm] → H+ [cytosol] + Sodium [periplasm] | several | - | nhaK2 [WP_058986879_1] or ASN_RS07065 [WP_058987723_1] | -
NH4tpp: Ammonia reversible transport (periplasm) | Ammonium [periplasm] ⇌ Ammonium [cytosol] | several | - | WP_099048338.1 (can also be spontaneous) | -
NO2t2rpp: Nitrite transport in via proton symport, reversible (periplasm) | H+ [periplasm] + Nitrite [periplasm] ⇌ H+ [cytosol] + Nitrite [cytosol] | several | - | - | -
O2tpp: O2 transport via diffusion (periplasm) | O2 [periplasm] ⇌ O2 [cytosol] | several | - | none (spontaneous) | -
PIt2rpp: Phosphate reversible transport via symport (periplasm) | H+ [periplasm] + Phosphate [periplasm] ⇌ H+ [cytosol] + Phosphate [cytosol] | several | - | ASN_RS12285 [WP_058988343_1] or WP_082666777.1 | -
PIuabcpp: Phosphate transport via ABC system (uptake, periplasm) | ATP [cytosol] + H2O [cytosol] + Phosphate [periplasm] → ADP [cytosol] + H+ [cytosol] + 2 Phosphate [cytosol] | several | 3.6.3.27 | pstS [WP_006557886_1] and pstA [WP_006559568_1] and pstC [WP_039905138_1] and pstB [WP_058987393_1] | -
SULabcpp: Sulfate transport via ABC system (periplasm) | ATP [cytosol] + H2O [cytosol] + Sulfate [periplasm] → ADP [cytosol] + H+ [cytosol] + Phosphate [cytosol] + Sulfate [cytosol] | several | 3.6.3.25 | (ASN_RS08350 [WP_006557846_1] and ASN_RS12685 [WP_058988393_1] and ASN_RS17240 [WP_058988950_1] and cysT [WP_058988951_1]) or (ASN_RS08350 [WP_006557846_1] and ASN_RS17235 [WP_058988949_1] and ASN_RS17240 [WP_058988950_1] and cysT [WP_058988951_1]) | -
TSULabcpp: Thiosulfate transport via ABC system (periplasm) | ATP [cytosol] + H2O [cytosol] + Thiosulfate [periplasm] → ADP [cytosol] + H+ [cytosol] + Phosphate [cytosol] + Thiosulfate [cytosol] | several | 3.6.3.25 | (ASN_RS08350 [WP_006557846_1] and ASN_RS12685 [WP_058988393_1] and ASN_RS17240 [WP_058988950_1] and cysT [WP_058988951_1]) or (ASN_RS08350 [WP_006557846_1] and ASN_RS17235 [WP_058988949_1] and ASN_RS17240 [WP_058988950_1] and cysT [WP_058988951_1]) | -
ZN2t3pp: Zinc (Zn+2) transport out via proton antiport (periplasm) | Zinc [cytosol] + H+ [periplasm] → H+ [cytosol] + Zinc [periplasm] | several | - | ASN_RS12760 [WP_082666682_1] or ASN_RS16045 [WP_099048322_1] | -
CD2t3pp: Cadmium (Cd+2) transport out via proton antiport (periplasm) | Cadmium [cytosol] + H+ [periplasm] → H+ [cytosol] + Cadmium [periplasm] | several | - | ASN_RS12760 [WP_082666682_1] or ASN_RS16045 [WP_099048322_1] | -
CD2tpp: Cadmium (+2) transport in via permease (no H+) | Cadmium [periplasm] → Cadmium [cytosol] | several | - | - | -
COBALT2t3pp: Cobalt (Co+2) transport out via proton antiport (periplasm) | Co2+ [cytosol] + H+ [periplasm] → H+ [cytosol] + Co2+ [periplasm] | several | - | ASN_RS12760 [WP_082666682_1] or ASN_RS16045 [WP_099048322_1] | -
COBALT2tpp: Cobalt transport in via permease (no H+) | Co2+ [periplasm] → Co2+ [cytosol] | several | - | WP_058989242.1 | -
Kt2pp: Potassium transport in via proton symport (periplasm) | H+ [periplasm] + Potassium [periplasm] → H+ [cytosol] + Potassium [cytosol] | several | - | ASN_RS12190 [WP_058988328_1] | -
Kt3pp: Potassium transport out via proton antiport (periplasm) | Potassium [cytosol] + H+ [periplasm] → H+ [cytosol] + Potassium [periplasm] | several | - | ASN_RS07065 [WP_058987723_1] | -
NI2t3pp: Nickle (Ni+2) transport out via proton antiport (periplasm) | Nickel [cytosol] + H+ [periplasm] → H+ [cytosol] + Nickel [periplasm] | several | - | ASN_RS12760 [WP_082666682_1] or ASN_RS16045 [WP_099048322_1] | -
NI2tpp: Nickel (+2) transport in via permease (no H+) | Nickel [periplasm] → Nickel [cytosol] | several | - | WP_058989242.1 | -

Genes: grxB, arsC, ASN_RS12760, ASN_RS16045, ASN_RS12205, ASN_RS12750, WP_058989242.1, ASN_RS11455, ASN_RS11435, ssuD, obgE, era, WP_058989396.1, pstS, ASN_RS16265, ASN_RS12190, ASN_RS07065, ASN_RS08350, ASN_RS17235, ASN_RS17240, cysT, nhaK2, WP_099048338.1, ASN_RS12285, WP_082666777.1, pstA, pstC, pstB, ASN_RS12685